# Fatty acid biosynthesis - Serratia rhizosphaerae
KEGG pathway srhz00061
Organism: Serratia rhizosphaerae (Prokaryotes > Bacteria > Enterobacteria > Serratia)
Derived from the reference map by orthology, which does not show that the pathway is active here.
Class: Metabolism > Lipid metabolism

[Fatty acid biosynthesis, elongation (module M00083, complete in this genome)]
1) Acetyl-[acyl-carrier protein] + Malonyl-[acyl-carrier protein] => Acetoacetyl-[acp]. Acetyl-[acyl-carrier protein] + Malonyl-[acyl-carrier protein] <=> Acetoacetyl-[acp] + CO2 + Acyl-carrier protein (R04355, EC 2.3.1.179, 2.3.1.41). Catalysed by 3-oxoacyl-[acyl-carrier-protein] synthase I: FO014_05580, fabB (FO014_17570); 3-oxoacyl-[acyl-carrier-protein] synthase II: fabF (FO014_00730), FO014_05565, FO014_15305.
2) Acetoacetyl-[acp] <=> (3R)-3-Hydroxybutanoyl-[acyl-carrier protein]. (3R)-3-Hydroxybutanoyl-[acyl-carrier protein] + NADP+ <=> Acetoacetyl-[acp] + NADPH + H+ (R04533, EC 1.1.1.100). Catalysed by 3-oxoacyl-[acyl-carrier protein] reductase: fabG (FO014_00740), fabG (FO014_05570), FO014_07095, FO014_13510, FO014_14435, FO014_15320, FO014_21690, FO014_22270, FO014_22550.
3) (3R)-3-Hydroxybutanoyl-[acyl-carrier protein] <=> But-2-enoyl-[acyl-carrier protein]. (3R)-3-Hydroxybutanoyl-[acyl-carrier protein] <=> But-2-enoyl-[acyl-carrier protein] + H2O (R04428, EC 4.2.1.59). Catalysed by 3-hydroxyacyl-[acyl-carrier protein] dehydratase / trans-2-decenoyl-[acyl-carrier protein] isomerase: fabA (FO014_01820); 3-hydroxyacyl-[acyl-carrier-protein] dehydratase: fabZ (FO014_15745).
4) But-2-enoyl-[acyl-carrier protein] <=> Butyryl-[acp]. Butyryl-[acp] + NAD+ <=> But-2-enoyl-[acyl-carrier protein] + NADH + H+ (R04429, EC 1.3.1.9). Catalysed by enoyl-[acyl-carrier protein] reductase / trans-2-enoyl-CoA reductase (NAD+): FO014_22480. Alternatively: Butyryl-[acp] + NADP+ <=> But-2-enoyl-[acyl-carrier protein] + NADPH + H+ (R04430, EC 1.3.1.104). Catalysed by enoyl-[acyl-carrier protein] reductase III: FO014_22215.
5) Butyryl-[acp] + Malonyl-[acyl-carrier protein] => 3-Oxohexanoyl-[acp]. Butyryl-[acp] + Malonyl-[acyl-carrier protein] <=> 3-Oxohexanoyl-[acp] + CO2 + Acyl-carrier protein (R04952, EC 2.3.1.179, 2.3.1.41). Catalysed by 3-oxoacyl-[acyl-carrier-protein] synthase I: FO014_05580, fabB; 3-oxoacyl-[acyl-carrier-protein] synthase II: fabF, FO014_05565, FO014_15305.
6) 3-Oxohexanoyl-[acp] <=> (3R)-3-Hydroxyhexanoyl-[acyl-carrier protein]. (3R)-3-Hydroxyhexanoyl-[acyl-carrier protein] + NADP+ <=> 3-Oxohexanoyl-[acp] + NADPH + H+ (R04953, EC 1.1.1.100). Catalysed by 3-oxoacyl-[acyl-carrier protein] reductase: fabG, FO014_07095, FO014_13510, FO014_14435, FO014_15320, FO014_21690, FO014_22270, FO014_22550.
7) (3R)-3-Hydroxyhexanoyl-[acyl-carrier protein] <=> trans-Hex-2-enoyl-[acp]. (3R)-3-Hydroxyhexanoyl-[acyl-carrier protein] <=> trans-Hex-2-enoyl-[acp] + H2O (R04954, EC 4.2.1.59). Catalysed by 3-hydroxyacyl-[acyl-carrier protein] dehydratase / trans-2-decenoyl-[acyl-carrier protein] isomerase: fabA; 3-hydroxyacyl-[acyl-carrier-protein] dehydratase: fabZ.
8) trans-Hex-2-enoyl-[acp] <=> Hexanoyl-[acp]. Hexanoyl-[acp] + NAD+ <=> trans-Hex-2-enoyl-[acp] + NADH + H+ (R04955, EC 1.3.1.9). Catalysed by enoyl-[acyl-carrier protein] reductase / trans-2-enoyl-CoA reductase (NAD+): FO014_22480. Alternatively: Hexanoyl-[acp] + NADP+ <=> trans-Hex-2-enoyl-[acp] + NADPH + H+ (R04956, EC 1.3.1.104). Catalysed by enoyl-[acyl-carrier protein] reductase III: FO014_22215.
9) Hexanoyl-[acp] + Malonyl-[acyl-carrier protein] => 3-Oxooctanoyl-[acp]. Hexanoyl-[acp] + Malonyl-[acyl-carrier protein] <=> 3-Oxooctanoyl-[acp] + CO2 + Acyl-carrier protein (R04957, EC 2.3.1.179, 2.3.1.41). Catalysed by 3-oxoacyl-[acyl-carrier-protein] synthase I: FO014_05580, fabB; 3-oxoacyl-[acyl-carrier-protein] synthase II: fabF, FO014_05565, FO014_15305.
10) 3-Oxooctanoyl-[acp] <=> (3R)-3-Hydroxyoctanoyl-[acyl-carrier protein]. (3R)-3-Hydroxyoctanoyl-[acyl-carrier protein] + NADP+ <=> 3-Oxooctanoyl-[acp] + NADPH + H+ (R04536, EC 1.1.1.100). Catalysed by 3-oxoacyl-[acyl-carrier protein] reductase: fabG, FO014_07095, FO014_13510, FO014_14435, FO014_15320, FO014_21690, FO014_22270, FO014_22550.
11) (3R)-3-Hydroxyoctanoyl-[acyl-carrier protein] <=> trans-Oct-2-enoyl-[acp]. (3R)-3-Hydroxyoctanoyl-[acyl-carrier protein] <=> trans-Oct-2-enoyl-[acp] + H2O (R04537, EC 4.2.1.59). Catalysed by 3-hydroxyacyl-[acyl-carrier protein] dehydratase / trans-2-decenoyl-[acyl-carrier protein] isomerase: fabA; 3-hydroxyacyl-[acyl-carrier-protein] dehydratase: fabZ.
12) trans-Oct-2-enoyl-[acp] <=> Octanoyl-[acp]. Octanoyl-[acp] + NAD+ <=> trans-Oct-2-enoyl-[acp] + NADH + H+ (R04958, EC 1.3.1.9). Catalysed by enoyl-[acyl-carrier protein] reductase / trans-2-enoyl-CoA reductase (NAD+): FO014_22480. Alternatively: Octanoyl-[acp] + NADP+ <=> trans-Oct-2-enoyl-[acp] + NADPH + H+ (R04959, EC 1.3.1.104). Catalysed by enoyl-[acyl-carrier protein] reductase III: FO014_22215.
13) Octanoyl-[acp] + Malonyl-[acyl-carrier protein] => 3-Oxodecanoyl-[acp]. Octanoyl-[acp] + Malonyl-[acyl-carrier protein] <=> 3-Oxodecanoyl-[acp] + CO2 + Acyl-carrier protein (R04960, EC 2.3.1.179, 2.3.1.41). Catalysed by 3-oxoacyl-[acyl-carrier-protein] synthase I: FO014_05580, fabB; 3-oxoacyl-[acyl-carrier-protein] synthase II: fabF, FO014_05565, FO014_15305.
14) 3-Oxodecanoyl-[acp] <=> (3R)-3-Hydroxydecanoyl-[acyl-carrier protein]. (3R)-3-Hydroxydecanoyl-[acyl-carrier protein] + NADP+ <=> 3-Oxodecanoyl-[acp] + NADPH (R04534, EC 1.1.1.100). Catalysed by 3-oxoacyl-[acyl-carrier protein] reductase: fabG, FO014_07095, FO014_13510, FO014_14435, FO014_15320, FO014_21690, FO014_22270, FO014_22550.
15) (3R)-3-Hydroxydecanoyl-[acyl-carrier protein] <=> trans-Dec-2-enoyl-[acp]. (3R)-3-Hydroxydecanoyl-[acyl-carrier protein] <=> trans-Dec-2-enoyl-[acp] + H2O (R04535, EC 4.2.1.59). Catalysed by 3-hydroxyacyl-[acyl-carrier protein] dehydratase / trans-2-decenoyl-[acyl-carrier protein] isomerase: fabA; 3-hydroxyacyl-[acyl-carrier-protein] dehydratase: fabZ.
16) trans-Dec-2-enoyl-[acp] <=> Decanoyl-[acp]. Decanoyl-[acp] + NAD+ <=> trans-Dec-2-enoyl-[acp] + NADH + H+ (R04961, EC 1.3.1.9). Catalysed by enoyl-[acyl-carrier protein] reductase / trans-2-enoyl-CoA reductase (NAD+): FO014_22480. Alternatively: Decanoyl-[acp] + NADP+ <=> trans-Dec-2-enoyl-[acp] + NADPH + H+ (R04962, EC 1.3.1.104). Catalysed by enoyl-[acyl-carrier protein] reductase III: FO014_22215.
17) Decanoyl-[acp] + Malonyl-[acyl-carrier protein] => 3-Oxododecanoyl-[acp]. Decanoyl-[acp] + Malonyl-[acyl-carrier protein] <=> 3-Oxododecanoyl-[acp] + CO2 + Acyl-carrier protein (R04963, EC 2.3.1.179, 2.3.1.41). Catalysed by 3-oxoacyl-[acyl-carrier-protein] synthase I: FO014_05580, fabB; 3-oxoacyl-[acyl-carrier-protein] synthase II: fabF, FO014_05565, FO014_15305.
18) 3-Oxododecanoyl-[acp] <=> (3R)-3-Hydroxydodecanoyl-[acyl-carrier protein]. (3R)-3-Hydroxydodecanoyl-[acyl-carrier protein] + NADP+ <=> 3-Oxododecanoyl-[acp] + NADPH + H+ (R04964, EC 1.1.1.100). Catalysed by 3-oxoacyl-[acyl-carrier protein] reductase: fabG, FO014_07095, FO014_13510, FO014_14435, FO014_15320, FO014_21690, FO014_22270, FO014_22550.
19) (3R)-3-Hydroxydodecanoyl-[acyl-carrier protein] <=> trans-Dodec-2-enoyl-[acp]. (3R)-3-Hydroxydodecanoyl-[acyl-carrier protein] <=> trans-Dodec-2-enoyl-[acp] + H2O (R04965, EC 4.2.1.59). Catalysed by 3-hydroxyacyl-[acyl-carrier protein] dehydratase / trans-2-decenoyl-[acyl-carrier protein] isomerase: fabA; 3-hydroxyacyl-[acyl-carrier-protein] dehydratase: fabZ.
20) trans-Dodec-2-enoyl-[acp] <=> Dodecanoyl-[acyl-carrier protein]. Dodecanoyl-[acyl-carrier protein] + NAD+ <=> trans-Dodec-2-enoyl-[acp] + NADH + H+ (R04724, EC 1.3.1.9). Catalysed by enoyl-[acyl-carrier protein] reductase / trans-2-enoyl-CoA reductase (NAD+): FO014_22480. Alternatively: Dodecanoyl-[acyl-carrier protein] + NADP+ <=> trans-Dodec-2-enoyl-[acp] + NADPH + H+ (R04725, EC 1.3.1.104). Catalysed by enoyl-[acyl-carrier protein] reductase III: FO014_22215.
21) Dodecanoyl-[acyl-carrier protein] + Malonyl-[acyl-carrier protein] => 3-Oxotetradecanoyl-[acp]. Dodecanoyl-[acyl-carrier protein] + Malonyl-[acyl-carrier protein] <=> 3-Oxotetradecanoyl-[acp] + CO2 + Acyl-carrier protein (R04726, EC 2.3.1.179, 2.3.1.41). Catalysed by 3-oxoacyl-[acyl-carrier-protein] synthase I: FO014_05580, fabB; 3-oxoacyl-[acyl-carrier-protein] synthase II: fabF, FO014_05565, FO014_15305.
22) 3-Oxotetradecanoyl-[acp] <=> (3R)-3-Hydroxytetradecanoyl-[acyl-carrier protein]. (3R)-3-Hydroxytetradecanoyl-[acyl-carrier protein] + NADP+ <=> 3-Oxotetradecanoyl-[acp] + NADPH + H+ (R04566, EC 1.1.1.100). Catalysed by 3-oxoacyl-[acyl-carrier protein] reductase: fabG, FO014_07095, FO014_13510, FO014_14435, FO014_15320, FO014_21690, FO014_22270, FO014_22550.
23) (3R)-3-Hydroxytetradecanoyl-[acyl-carrier protein] <=> trans-Tetradec-2-enoyl-[acp]. (3R)-3-Hydroxytetradecanoyl-[acyl-carrier protein] <=> trans-Tetradec-2-enoyl-[acp] + H2O (R04568, EC 4.2.1.59). Catalysed by 3-hydroxyacyl-[acyl-carrier protein] dehydratase / trans-2-decenoyl-[acyl-carrier protein] isomerase: fabA; 3-hydroxyacyl-[acyl-carrier-protein] dehydratase: fabZ.
24) trans-Tetradec-2-enoyl-[acp] <=> Tetradecanoyl-[acp]. Tetradecanoyl-[acp] + NAD+ <=> trans-Tetradec-2-enoyl-[acp] + NADH + H+ (R04966, EC 1.3.1.9). Catalysed by enoyl-[acyl-carrier protein] reductase / trans-2-enoyl-CoA reductase (NAD+): FO014_22480. Alternatively: Tetradecanoyl-[acp] + NADP+ <=> trans-Tetradec-2-enoyl-[acp] + NADPH + H+ (R04967, EC 1.3.1.104). Catalysed by enoyl-[acyl-carrier protein] reductase III: FO014_22215.
25) Tetradecanoyl-[acp] + Malonyl-[acyl-carrier protein] => 3-Oxohexadecanoyl-[acp]. Tetradecanoyl-[acp] + Malonyl-[acyl-carrier protein] <=> 3-Oxohexadecanoyl-[acp] + CO2 + Acyl-carrier protein (R04968, EC 2.3.1.179, 2.3.1.41). Catalysed by 3-oxoacyl-[acyl-carrier-protein] synthase I: FO014_05580, fabB; 3-oxoacyl-[acyl-carrier-protein] synthase II: fabF, FO014_05565, FO014_15305.
26) 3-Oxohexadecanoyl-[acp] <=> (3R)-3-Hydroxypalmitoyl-[acyl-carrier protein]. (3R)-3-Hydroxypalmitoyl-[acyl-carrier protein] + NADP+ <=> 3-Oxohexadecanoyl-[acp] + NADPH + H+ (R04543, EC 1.1.1.100). Catalysed by 3-oxoacyl-[acyl-carrier protein] reductase: fabG, FO014_07095, FO014_13510, FO014_14435, FO014_15320, FO014_21690, FO014_22270, FO014_22550.
27) (3R)-3-Hydroxypalmitoyl-[acyl-carrier protein] <=> trans-Hexadec-2-enoyl-[acp]. (3R)-3-Hydroxypalmitoyl-[acyl-carrier protein] <=> trans-Hexadec-2-enoyl-[acp] + H2O (R04544, EC 4.2.1.59). Catalysed by 3-hydroxyacyl-[acyl-carrier protein] dehydratase / trans-2-decenoyl-[acyl-carrier protein] isomerase: fabA; 3-hydroxyacyl-[acyl-carrier-protein] dehydratase: fabZ.
28) trans-Hexadec-2-enoyl-[acp] <=> Hexadecanoyl-[acp]. Hexadecanoyl-[acp] + NAD+ <=> trans-Hexadec-2-enoyl-[acp] + NADH + H+ (R04969, EC 1.3.1.9). Catalysed by enoyl-[acyl-carrier protein] reductase / trans-2-enoyl-CoA reductase (NAD+): FO014_22480. Alternatively: Hexadecanoyl-[acp] + NADP+ <=> trans-Hexadec-2-enoyl-[acp] + NADPH + H+ (R04970, EC 1.3.1.104). Catalysed by enoyl-[acyl-carrier protein] reductase III: FO014_22215.

[Fatty acid biosynthesis, initiation (module M00082, complete in this genome)]
1) Acetyl-CoA <=> Malonyl-CoA. ATP + Acetyl-CoA + HCO3- <=> ADP + Orthophosphate + Malonyl-CoA (R00742, EC 6.4.1.2). Catalysed by acetyl-CoA carboxylase, biotin carboxylase subunit: accC (FO014_12300); acetyl-CoA carboxylase carboxyl transferase subunit alpha: accA (FO014_15770); acetyl-CoA carboxylase carboxyl transferase subunit beta: accD (FO014_17700); acetyl-CoA carboxylase biotin carboxyl carrier protein: accB (FO014_12305).
2) Malonyl-CoA => Malonyl-[acyl-carrier protein]. Malonyl-CoA + Acyl-carrier protein <=> CoA + Malonyl-[acyl-carrier protein] (R01626, EC 2.3.1.39). Catalysed by [acyl-carrier-protein] S-malonyltransferase: fabD (FO014_00745), FO014_22200.
3) From the substrate of step 1: Acetyl-CoA => Acetyl-[acyl-carrier protein]. Reaction R01624. No gene is listed for this step.
4) Acetyl-[acyl-carrier protein] + Malonyl-[acyl-carrier protein] => Acetoacetyl-[acp]. Reaction R04355 (FO014_05580, fabB, fabF, FO014_05565, FO014_15305), as in step 1 of module M00083.
  Alternative to steps 3-4: Acetyl-CoA + Malonyl-[acyl-carrier protein] => Acetoacetyl-[acp]. Acetyl-CoA + Malonyl-[acyl-carrier protein] <=> Acetoacetyl-[acp] + CoA + CO2 (R10707, EC 2.3.1.180). Catalysed by 3-oxoacyl-[acyl-carrier-protein] synthase III: FO014_00750.

[Further reactions]
  Hexadecanoic acid => Palmitoyl-CoA. ATP + Hexadecanoic acid + CoA <=> AMP + Palmitoyl-CoA + Diphosphate (R01280, EC 6.2.1.3). Catalysed by long-chain-fatty-acid---CoA ligase: FO014_06340, fadD (FO014_20675).
  Acyl-[acyl-carrier protein] + Malonyl-[acyl-carrier protein] => 3-Oxoacyl-[acyl-carrier protein]. Acyl-[acyl-carrier protein] + Malonyl-[acyl-carrier protein] <=> 3-Oxoacyl-[acyl-carrier protein] + CO2 + Acyl-carrier protein (R02768, EC 2.3.1.179, 2.3.1.41). Catalysed by 3-oxoacyl-[acyl-carrier-protein] synthase I: FO014_05580, fabB; 3-oxoacyl-[acyl-carrier-protein] synthase II: fabF, FO014_05565, FO014_15305.
  3-Oxoacyl-[acyl-carrier protein] <=> (3R)-3-Hydroxyacyl-[acyl-carrier protein]. (3R)-3-Hydroxyacyl-[acyl-carrier protein] + NADP+ <=> 3-Oxoacyl-[acyl-carrier protein] + NADPH + H+ (R02767, EC 1.1.1.100). Catalysed by 3-oxoacyl-[acyl-carrier protein] reductase: fabG, FO014_07095, FO014_13510, FO014_14435, FO014_15320, FO014_21690, FO014_22270, FO014_22550.
  (3R)-3-Hydroxyacyl-[acyl-carrier protein] <=> trans-2,3-Dehydroacyl-[acyl-carrier protein]. (3R)-3-Hydroxyacyl-[acyl-carrier protein] <=> trans-2,3-Dehydroacyl-[acyl-carrier protein] + H2O (R10208, EC 4.2.1.59). Catalysed by 3-hydroxyacyl-[acyl-carrier protein] dehydratase / trans-2-decenoyl-[acyl-carrier protein] isomerase: fabA; 3-hydroxyacyl-[acyl-carrier-protein] dehydratase: fabZ.
  trans-2,3-Dehydroacyl-[acyl-carrier protein] <=> Acyl-[acyl-carrier protein]. Acyl-[acyl-carrier protein] + NAD+ <=> trans-2,3-Dehydroacyl-[acyl-carrier protein] + NADH + H+ (R01403, EC 1.3.1.9). Catalysed by enoyl-[acyl-carrier protein] reductase / trans-2-enoyl-CoA reductase (NAD+): FO014_22480.
  trans-2,3-Dehydroacyl-[acyl-carrier protein] <=> Acyl-[acyl-carrier protein]. Acyl-[acyl-carrier protein] + NADP+ <=> trans-2,3-Dehydroacyl-[acyl-carrier protein] + NADPH + H+ (R01404, EC 1.3.1.104). Catalysed by enoyl-[acyl-carrier protein] reductase III: FO014_22215.
  Hexadecanoyl-[acp] + Malonyl-[acyl-carrier protein] => 3-Oxostearoyl-[acp]. Hexadecanoyl-[acp] + Malonyl-[acyl-carrier protein] <=> 3-Oxostearoyl-[acp] + Acyl-carrier protein + CO2 (R07762, EC 2.3.1.179, 2.3.1.41). Catalysed by 3-oxoacyl-[acyl-carrier-protein] synthase I: FO014_05580, fabB; 3-oxoacyl-[acyl-carrier-protein] synthase II: fabF, FO014_05565, FO014_15305.
  3-Oxostearoyl-[acp] <=> (3R)-3-Hydroxyoctadecanoyl-[acyl-carrier protein]. 3-Oxostearoyl-[acp] + NADPH + H+ <=> (3R)-3-Hydroxyoctadecanoyl-[acyl-carrier protein] + NADP+ (R07763, EC 1.1.1.100). Catalysed by 3-oxoacyl-[acyl-carrier protein] reductase: fabG, FO014_07095, FO014_13510, FO014_14435, FO014_15320, FO014_21690, FO014_22270, FO014_22550.
  (3R)-3-Hydroxyoctadecanoyl-[acyl-carrier protein] <=> (2E)-Octadecenoyl-[acp]. (3R)-3-Hydroxyoctadecanoyl-[acyl-carrier protein] <=> (2E)-Octadecenoyl-[acp] + H2O (R07764, EC 2.3.1.-, 4.2.1.-). Catalysed by 3-hydroxyacyl-[acyl-carrier-protein] dehydratase: fabZ.
  trans-Dec-2-enoyl-[acp] <=> cis-Dec-3-enoyl-[acp] (R07639, EC 5.3.3.14). Catalysed by 3-hydroxyacyl-[acyl-carrier protein] dehydratase / trans-2-decenoyl-[acyl-carrier protein] isomerase: fabA.
  Long-chain fatty acid => Long-chain acyl-CoA. ATP + Long-chain fatty acid + CoA <=> AMP + Diphosphate + Long-chain acyl-CoA (R00390, EC 6.2.1.3). Catalysed by long-chain-fatty-acid---CoA ligase: FO014_06340, fadD.

[Other genes on the map]
  acpP (FO014_00735): acyl carrier protein [K02078]
  FO014_05625: acyl carrier protein [K02078]
  FO014_05630: acyl carrier protein [K02078]
  FO014_13750: acyl carrier protein [K02078]
  FO014_15315: acyl carrier protein [K02078]
  FO014_21555: acyl carrier protein [K02078]
  FO014_22260: acyl carrier protein [K02078]

[Compounds on the reference map, across all species]
Acetyl-CoA; Malonyl-CoA; Palmitoyl-CoA; Acyl-[acyl-carrier protein]; Acyl-carrier protein; Hexadecanoic acid; Malonate; Long-chain fatty acid; 3-Oxoacyl-[acyl-carrier protein]; trans-2,3-Dehydroacyl-[acyl-carrier protein]; (9Z)-Octadecenoic acid; Oleoyl-[acyl-carrier protein]; Malonyl-[acyl-carrier protein]; (3R)-3-Hydroxyacyl-[acyl-carrier protein]; Octadecanoic acid; Decanoic acid; Dodecanoic acid; Long-chain acyl-CoA; Acetyl-[acyl-carrier protein]; Octadecanoyl-[acyl-carrier protein]; cis-Dec-3-enoyl-[acp]; But-2-enoyl-[acyl-carrier protein]; (3R)-3-Hydroxybutanoyl-[acyl-carrier protein]; (3R)-3-Hydroxydecanoyl-[acyl-carrier protein]; (3R)-3-Hydroxyoctanoyl-[acyl-carrier protein]; (3R)-3-Hydroxypalmitoyl-[acyl-carrier protein]; (3R)-3-Hydroxytetradecanoyl-[acyl-carrier protein]; Dodecanoyl-[acyl-carrier protein]; Acetoacetyl-[acp]; Butyryl-[acp]; 3-Oxohexanoyl-[acp]; (3R)-3-Hydroxyhexanoyl-[acyl-carrier protein]; trans-Hex-2-enoyl-[acp]; Hexanoyl-[acp]; 3-Oxooctanoyl-[acp]; trans-Oct-2-enoyl-[acp]; Octanoyl-[acp]; 3-Oxodecanoyl-[acp]; trans-Dec-2-enoyl-[acp]; Decanoyl-[acp]; 3-Oxododecanoyl-[acp]; (3R)-3-Hydroxydodecanoyl-[acyl-carrier protein]; trans-Dodec-2-enoyl-[acp]; 3-Oxotetradecanoyl-[acp]; trans-Tetradec-2-enoyl-[acp]; Tetradecanoyl-[acp]; 3-Oxohexadecanoyl-[acp]; trans-Hexadec-2-enoyl-[acp]; Hexadecanoyl-[acp]; Octanoic acid; Tetradecanoic acid; (9Z)-Hexadecenoic acid; 3-Oxostearoyl-[acp]; (3R)-3-Hydroxyoctadecanoyl-[acyl-carrier protein]; (2E)-Octadecenoyl-[acp]; Hexadecenoyl-[acyl-carrier protein]; Long-chain acyl-[acyl-carrier protein]; n-7 Unsaturated acyl-[acyl-carrier protein]

[Modules complete in this genome]
  beta-Oxidation, acyl-CoA synthesis (M00086)
  Fatty acid biosynthesis, initiation (M00082)
  Fatty acid biosynthesis, elongation (M00083)

[Related pathways]
  Citrate cycle (TCA cycle); Fatty acid degradation; beta-Alanine metabolism; Glycerolipid metabolism; Glycerophospholipid metabolism; Pyruvate metabolism; Lipoic acid metabolism
